Organism: Olea europaea
Source: MapMan bin assignment (PLAZA 5.0)

Genes assigned to this bin (5):
Oeu023010.1, Oeu057813.1, Oeu021017.2, Oeu009513.1, Oeu044229.1

MapMan bin: Chromatin organisation > DNA methylation > RNA-directed DNA methylation (RdDM) pathway > downstream SUVH-DNAJ methylation reader complex > methylated DNA binding component SUVH1/3
Identifier: 12.5.1.16.1
Parent bin: Chromatin organisation > DNA methylation > RNA-directed DNA methylation (RdDM) pathway > downstream SUVH-DNAJ methylation reader complex
